Organism: Flavobacterium nackdongense. Proteins placed by automatic annotation (unreviewed entries).

Member: 3-deoxy-8-phosphooctulonate synthase (EC 2.5.1.55). Genes: E1750_05515 (A0A4P6Y729)
  D-arabinose 5-phosphate + phosphoenolpyruvate + H2O = 3-deoxy-alpha-D-manno-2-octulosonate-8-phosphate + phosphate [RHEA:14053]

Pathway: lipopolysaccharide biosynthesis (bacterial outer membrane biogenesis) in Flavobacterium nackdongense.
